One subsystem of Lelliottia_amnigena_S20_bc20_testmultiplegenomes (TheMEMOLab/SalmonMicrobialGenomeAtlas_SMGA), a genome-scale metabolic model of Lelliottia amnigena: 6 reactions and 47 genes.
The model file names no subsystems; reactions are grouped by the subsystem or pathway that their identifiers have in BiGG, VMH, KEGG or MetaCyc, so a group may be only a fragment of its pathway.

- Nicotinamide adenine dinucleotide + Coenzyme A + Acetaldehyde <-> H+ + Nicotinamide adenine dinucleotide - reduced + Acetyl-CoA in the cytosol. acetaldehyde NAD plus oxidoreductase CoA acetylating (EC 1.2.1.10), encoded by (Lelliottia_amnigena_S20_bc20__testmultiplegenomes.RAST.CDS.6970 or Lelliottia_amnigena_S20_bc20__testmultiplegenomes.RAST.CDS.539 or Lelliottia_amnigena_S20_bc20__testmultiplegenomes.RAST.CDS.540 or Lelliottia_amnigena_S20_bc20__testmultiplegenomes.RAST.CDS.4581 or Lelliottia_amnigena_S20_bc20__testmultiplegenomes.RAST.CDS.3363 or Lelliottia_amnigena_S20_bc20__testmultiplegenomes.RAST.CDS.535 or Lelliottia_amnigena_S20_bc20__testmultiplegenomes.RAST.CDS.4582 or Lelliottia_amnigena_S20_bc20__testmultiplegenomes.RAST.CDS.6971 or Lelliottia_amnigena_S20_bc20__testmultiplegenomes.RAST.CDS.537 or Lelliottia_amnigena_S20_bc20__testmultiplegenomes.RAST.CDS.538 or Lelliottia_amnigena_S20_bc20__testmultiplegenomes.RAST.CDS.4580 or Lelliottia_amnigena_S20_bc20__testmultiplegenomes.RAST.CDS.536) or (Lelliottia_amnigena_S20_bc20__testmultiplegenomes.RAST.CDS.536 or Lelliottia_amnigena_S20_bc20__testmultiplegenomes.RAST.CDS.537 or Lelliottia_amnigena_S20_bc20__testmultiplegenomes.RAST.CDS.538 or Lelliottia_amnigena_S20_bc20__testmultiplegenomes.RAST.CDS.539 or Lelliottia_amnigena_S20_bc20__testmultiplegenomes.RAST.CDS.540 or Lelliottia_amnigena_S20_bc20__testmultiplegenomes.RAST.CDS.535).
- 2-Oxoglutarate + L-Phenylalanine <-> L-Glutamate + Phenylpyruvate in the cytosol. L Phenylalanine 2 oxoglutarate aminotransferase (EC 2.6.1.1, 2.6.1.5, 2.6.1.57), encoded by (Lelliottia_amnigena_S20_bc20__testmultiplegenomes.RAST.CDS.4803 or Lelliottia_amnigena_S20_bc20__testmultiplegenomes.RAST.CDS.4802) or (Lelliottia_amnigena_S20_bc20__testmultiplegenomes.RAST.CDS.1581 or Lelliottia_amnigena_S20_bc20__testmultiplegenomes.RAST.CDS.1583 or Lelliottia_amnigena_S20_bc20__testmultiplegenomes.RAST.CDS.1582) or (Lelliottia_amnigena_S20_bc20__testmultiplegenomes.RAST.CDS.6258 or Lelliottia_amnigena_S20_bc20__testmultiplegenomes.RAST.CDS.6260 or Lelliottia_amnigena_S20_bc20__testmultiplegenomes.RAST.CDS.125 or Lelliottia_amnigena_S20_bc20__testmultiplegenomes.RAST.CDS.148 or Lelliottia_amnigena_S20_bc20__testmultiplegenomes.RAST.CDS.7580 or Lelliottia_amnigena_S20_bc20__testmultiplegenomes.RAST.CDS.126 or Lelliottia_amnigena_S20_bc20__testmultiplegenomes.RAST.CDS.7578 or Lelliottia_amnigena_S20_bc20__testmultiplegenomes.RAST.CDS.7579 or Lelliottia_amnigena_S20_bc20__testmultiplegenomes.RAST.CDS.6261 or Lelliottia_amnigena_S20_bc20__testmultiplegenomes.RAST.CDS.8301 or Lelliottia_amnigena_S20_bc20__testmultiplegenomes.RAST.CDS.8300 or Lelliottia_amnigena_S20_bc20__testmultiplegenomes.RAST.CDS.5452 or Lelliottia_amnigena_S20_bc20__testmultiplegenomes.RAST.CDS.147 or Lelliottia_amnigena_S20_bc20__testmultiplegenomes.RAST.CDS.127 or Lelliottia_amnigena_S20_bc20__testmultiplegenomes.RAST.CDS.8299 or Lelliottia_amnigena_S20_bc20__testmultiplegenomes.RAST.CDS.8302 or Lelliottia_amnigena_S20_bc20__testmultiplegenomes.RAST.CDS.124).
- H2O + H+ + 2 Phenylacetamide <-> Ammonium + Phenylacetic acid in the cytosol. 2 phenylacetamide amidohydrolase (EC 3.5.1.4), encoded by Lelliottia_amnigena_S20_bc20__testmultiplegenomes.RAST.CDS.425 or Lelliottia_amnigena_S20_bc20__testmultiplegenomes.RAST.CDS.8162 or Lelliottia_amnigena_S20_bc20__testmultiplegenomes.RAST.CDS.426 or Lelliottia_amnigena_S20_bc20__testmultiplegenomes.RAST.CDS.8161 or Lelliottia_amnigena_S20_bc20__testmultiplegenomes.RAST.CDS.8163.
- H2O + 2-Hydroxy-6-oxonona-2,4-diene-1,9-dioate -> H+ + Succinate + 2-Oxopent-4-enoate in the cytosol. 2 Hydroxy 6 oxonona 2 4 diene 1 9 dioate succinylhydrolase (EC 3.7.1.-, 3.7.1.14), encoded by Lelliottia_amnigena_S20_bc20__testmultiplegenomes.RAST.CDS.395 or Lelliottia_amnigena_S20_bc20__testmultiplegenomes.RAST.CDS.394.
- H2O + 2-hydroxy-6-ketononatrienedioate -> H+ + Fumarate + 2-Oxopent-4-enoate in the cytosol. R06789 (EC 3.7.1.-, 3.7.1.14), encoded by Lelliottia_amnigena_S20_bc20__testmultiplegenomes.RAST.CDS.395 or Lelliottia_amnigena_S20_bc20__testmultiplegenomes.RAST.CDS.394.
- 4 H+ + Nicotinamide adenine dinucleotide + (3S)-3-Hydroxyadipyl-CoA <-> Nicotinamide adenine dinucleotide - reduced + 3-Oxoadipyl-CoA in the cytosol. S 3 hydroxyacyl CoA NAD plus oxidoreductase (EC 1.1.1.157, 1.1.1.35), encoded by Lelliottia_amnigena_S20_bc20__testmultiplegenomes.RAST.CDS.1085 or Lelliottia_amnigena_S20_bc20__testmultiplegenomes.RAST.CDS.3952 or Lelliottia_amnigena_S20_bc20__testmultiplegenomes.RAST.CDS.3955 or Lelliottia_amnigena_S20_bc20__testmultiplegenomes.RAST.CDS.3953 or Lelliottia_amnigena_S20_bc20__testmultiplegenomes.RAST.CDS.1086 or Lelliottia_amnigena_S20_bc20__testmultiplegenomes.RAST.CDS.3954.

Genes: Lelliottia_amnigena_S20_bc20__testmultiplegenomes.RAST.CDS.6970, Lelliottia_amnigena_S20_bc20__testmultiplegenomes.RAST.CDS.539, Lelliottia_amnigena_S20_bc20__testmultiplegenomes.RAST.CDS.540, Lelliottia_amnigena_S20_bc20__testmultiplegenomes.RAST.CDS.4581, Lelliottia_amnigena_S20_bc20__testmultiplegenomes.RAST.CDS.3363, Lelliottia_amnigena_S20_bc20__testmultiplegenomes.RAST.CDS.535, Lelliottia_amnigena_S20_bc20__testmultiplegenomes.RAST.CDS.4582, Lelliottia_amnigena_S20_bc20__testmultiplegenomes.RAST.CDS.6971, Lelliottia_amnigena_S20_bc20__testmultiplegenomes.RAST.CDS.537, Lelliottia_amnigena_S20_bc20__testmultiplegenomes.RAST.CDS.538, Lelliottia_amnigena_S20_bc20__testmultiplegenomes.RAST.CDS.4580, Lelliottia_amnigena_S20_bc20__testmultiplegenomes.RAST.CDS.536, Lelliottia_amnigena_S20_bc20__testmultiplegenomes.RAST.CDS.4803, Lelliottia_amnigena_S20_bc20__testmultiplegenomes.RAST.CDS.4802, Lelliottia_amnigena_S20_bc20__testmultiplegenomes.RAST.CDS.1581, Lelliottia_amnigena_S20_bc20__testmultiplegenomes.RAST.CDS.1583, Lelliottia_amnigena_S20_bc20__testmultiplegenomes.RAST.CDS.1582, Lelliottia_amnigena_S20_bc20__testmultiplegenomes.RAST.CDS.6258, Lelliottia_amnigena_S20_bc20__testmultiplegenomes.RAST.CDS.6260, Lelliottia_amnigena_S20_bc20__testmultiplegenomes.RAST.CDS.125, Lelliottia_amnigena_S20_bc20__testmultiplegenomes.RAST.CDS.148, Lelliottia_amnigena_S20_bc20__testmultiplegenomes.RAST.CDS.7580, Lelliottia_amnigena_S20_bc20__testmultiplegenomes.RAST.CDS.126, Lelliottia_amnigena_S20_bc20__testmultiplegenomes.RAST.CDS.7578, Lelliottia_amnigena_S20_bc20__testmultiplegenomes.RAST.CDS.7579, Lelliottia_amnigena_S20_bc20__testmultiplegenomes.RAST.CDS.6261, Lelliottia_amnigena_S20_bc20__testmultiplegenomes.RAST.CDS.8301, Lelliottia_amnigena_S20_bc20__testmultiplegenomes.RAST.CDS.8300, Lelliottia_amnigena_S20_bc20__testmultiplegenomes.RAST.CDS.5452, Lelliottia_amnigena_S20_bc20__testmultiplegenomes.RAST.CDS.147, Lelliottia_amnigena_S20_bc20__testmultiplegenomes.RAST.CDS.127, Lelliottia_amnigena_S20_bc20__testmultiplegenomes.RAST.CDS.8299, Lelliottia_amnigena_S20_bc20__testmultiplegenomes.RAST.CDS.8302, Lelliottia_amnigena_S20_bc20__testmultiplegenomes.RAST.CDS.124, Lelliottia_amnigena_S20_bc20__testmultiplegenomes.RAST.CDS.425, Lelliottia_amnigena_S20_bc20__testmultiplegenomes.RAST.CDS.8162, Lelliottia_amnigena_S20_bc20__testmultiplegenomes.RAST.CDS.426, Lelliottia_amnigena_S20_bc20__testmultiplegenomes.RAST.CDS.8161, Lelliottia_amnigena_S20_bc20__testmultiplegenomes.RAST.CDS.8163, Lelliottia_amnigena_S20_bc20__testmultiplegenomes.RAST.CDS.395, Lelliottia_amnigena_S20_bc20__testmultiplegenomes.RAST.CDS.394, Lelliottia_amnigena_S20_bc20__testmultiplegenomes.RAST.CDS.1085, Lelliottia_amnigena_S20_bc20__testmultiplegenomes.RAST.CDS.3952, Lelliottia_amnigena_S20_bc20__testmultiplegenomes.RAST.CDS.3955, Lelliottia_amnigena_S20_bc20__testmultiplegenomes.RAST.CDS.3953, Lelliottia_amnigena_S20_bc20__testmultiplegenomes.RAST.CDS.1086, Lelliottia_amnigena_S20_bc20__testmultiplegenomes.RAST.CDS.3954

Subsystem: Phenylalanine metabolism